Tp57577_TGAC_v2_gene15864 targets
Trifolium pratense, PlantRegMap

Method: promoter scan with the factor's binding motif, no further support

Genes with the motif in their promoter (446):
Tp57577_TGAC_v2_gene1001 Tp57577_TGAC_v2_gene10016 Tp57577_TGAC_v2_gene10039 Tp57577_TGAC_v2_gene10276 Tp57577_TGAC_v2_gene10325 Tp57577_TGAC_v2_gene10405 Tp57577_TGAC_v2_gene10432 Tp57577_TGAC_v2_gene10683 Tp57577_TGAC_v2_gene10830 Tp57577_TGAC_v2_gene10886 Tp57577_TGAC_v2_gene11153 Tp57577_TGAC_v2_gene1117 Tp57577_TGAC_v2_gene1138 Tp57577_TGAC_v2_gene11421 Tp57577_TGAC_v2_gene11427 Tp57577_TGAC_v2_gene11629 Tp57577_TGAC_v2_gene11640 Tp57577_TGAC_v2_gene11766 Tp57577_TGAC_v2_gene11832 Tp57577_TGAC_v2_gene12221 Tp57577_TGAC_v2_gene12251 Tp57577_TGAC_v2_gene12261 Tp57577_TGAC_v2_gene12308 Tp57577_TGAC_v2_gene12337 Tp57577_TGAC_v2_gene12390
Tp57577_TGAC_v2_gene12422 Tp57577_TGAC_v2_gene1244 Tp57577_TGAC_v2_gene1246 Tp57577_TGAC_v2_gene12524 Tp57577_TGAC_v2_gene12553 Tp57577_TGAC_v2_gene12626 Tp57577_TGAC_v2_gene12802 Tp57577_TGAC_v2_gene12970 Tp57577_TGAC_v2_gene13202 Tp57577_TGAC_v2_gene13233 Tp57577_TGAC_v2_gene13256 Tp57577_TGAC_v2_gene1326 Tp57577_TGAC_v2_gene13303 Tp57577_TGAC_v2_gene13454 Tp57577_TGAC_v2_gene13631 Tp57577_TGAC_v2_gene13765 Tp57577_TGAC_v2_gene13820 Tp57577_TGAC_v2_gene13907 Tp57577_TGAC_v2_gene1391 Tp57577_TGAC_v2_gene14080 Tp57577_TGAC_v2_gene14099 Tp57577_TGAC_v2_gene14124 Tp57577_TGAC_v2_gene14183 Tp57577_TGAC_v2_gene14223 Tp57577_TGAC_v2_gene14296
Tp57577_TGAC_v2_gene14375 Tp57577_TGAC_v2_gene14391 Tp57577_TGAC_v2_gene14540 Tp57577_TGAC_v2_gene1458 Tp57577_TGAC_v2_gene14588 Tp57577_TGAC_v2_gene14634 Tp57577_TGAC_v2_gene14902 Tp57577_TGAC_v2_gene14905 Tp57577_TGAC_v2_gene14910 Tp57577_TGAC_v2_gene15031 Tp57577_TGAC_v2_gene15230 Tp57577_TGAC_v2_gene15320 Tp57577_TGAC_v2_gene15354 Tp57577_TGAC_v2_gene15546 Tp57577_TGAC_v2_gene15662 Tp57577_TGAC_v2_gene1577 Tp57577_TGAC_v2_gene15812 Tp57577_TGAC_v2_gene15847 Tp57577_TGAC_v2_gene1585 Tp57577_TGAC_v2_gene16047 Tp57577_TGAC_v2_gene1620 Tp57577_TGAC_v2_gene16211 Tp57577_TGAC_v2_gene16237 Tp57577_TGAC_v2_gene1625 Tp57577_TGAC_v2_gene16391
Tp57577_TGAC_v2_gene16431 Tp57577_TGAC_v2_gene16658 Tp57577_TGAC_v2_gene1676 Tp57577_TGAC_v2_gene16792 Tp57577_TGAC_v2_gene16984 Tp57577_TGAC_v2_gene17014 Tp57577_TGAC_v2_gene17055 Tp57577_TGAC_v2_gene17245 Tp57577_TGAC_v2_gene17280 Tp57577_TGAC_v2_gene17356 Tp57577_TGAC_v2_gene17519 Tp57577_TGAC_v2_gene17536 Tp57577_TGAC_v2_gene17665 Tp57577_TGAC_v2_gene1772 Tp57577_TGAC_v2_gene17802 Tp57577_TGAC_v2_gene17807 Tp57577_TGAC_v2_gene17825 Tp57577_TGAC_v2_gene18077 Tp57577_TGAC_v2_gene18120 Tp57577_TGAC_v2_gene1813 Tp57577_TGAC_v2_gene18587 Tp57577_TGAC_v2_gene18691 Tp57577_TGAC_v2_gene18698 Tp57577_TGAC_v2_gene18744 Tp57577_TGAC_v2_gene18748
Tp57577_TGAC_v2_gene18779 Tp57577_TGAC_v2_gene18816 Tp57577_TGAC_v2_gene18942 Tp57577_TGAC_v2_gene19106 Tp57577_TGAC_v2_gene19169 Tp57577_TGAC_v2_gene19255 Tp57577_TGAC_v2_gene19481 Tp57577_TGAC_v2_gene19554 Tp57577_TGAC_v2_gene19652 Tp57577_TGAC_v2_gene19708 Tp57577_TGAC_v2_gene19746 Tp57577_TGAC_v2_gene19833 Tp57577_TGAC_v2_gene1989 Tp57577_TGAC_v2_gene19953 Tp57577_TGAC_v2_gene19960 Tp57577_TGAC_v2_gene2009 Tp57577_TGAC_v2_gene20124 Tp57577_TGAC_v2_gene20153 Tp57577_TGAC_v2_gene20385 Tp57577_TGAC_v2_gene20437 Tp57577_TGAC_v2_gene2055 Tp57577_TGAC_v2_gene20553 Tp57577_TGAC_v2_gene20703 Tp57577_TGAC_v2_gene20809 Tp57577_TGAC_v2_gene20881
Tp57577_TGAC_v2_gene2100 Tp57577_TGAC_v2_gene21047 Tp57577_TGAC_v2_gene21160 Tp57577_TGAC_v2_gene21220 Tp57577_TGAC_v2_gene21457 Tp57577_TGAC_v2_gene21726 Tp57577_TGAC_v2_gene21748 Tp57577_TGAC_v2_gene21779 Tp57577_TGAC_v2_gene21828 Tp57577_TGAC_v2_gene21887 Tp57577_TGAC_v2_gene219 Tp57577_TGAC_v2_gene22197 Tp57577_TGAC_v2_gene22246 Tp57577_TGAC_v2_gene22383 Tp57577_TGAC_v2_gene22412 Tp57577_TGAC_v2_gene22472 Tp57577_TGAC_v2_gene22568 Tp57577_TGAC_v2_gene22569 Tp57577_TGAC_v2_gene22583 Tp57577_TGAC_v2_gene22651 Tp57577_TGAC_v2_gene22711 Tp57577_TGAC_v2_gene22751 Tp57577_TGAC_v2_gene22763 Tp57577_TGAC_v2_gene22932 Tp57577_TGAC_v2_gene23002
Tp57577_TGAC_v2_gene23033 Tp57577_TGAC_v2_gene23075 Tp57577_TGAC_v2_gene23205 Tp57577_TGAC_v2_gene23213 Tp57577_TGAC_v2_gene23220 Tp57577_TGAC_v2_gene23308 Tp57577_TGAC_v2_gene23322 Tp57577_TGAC_v2_gene23330 Tp57577_TGAC_v2_gene23341 Tp57577_TGAC_v2_gene23369 Tp57577_TGAC_v2_gene23413 Tp57577_TGAC_v2_gene23418 Tp57577_TGAC_v2_gene2344 Tp57577_TGAC_v2_gene23440 Tp57577_TGAC_v2_gene23453 Tp57577_TGAC_v2_gene23676 Tp57577_TGAC_v2_gene23713 Tp57577_TGAC_v2_gene23755 Tp57577_TGAC_v2_gene23905 Tp57577_TGAC_v2_gene24058 Tp57577_TGAC_v2_gene24187 Tp57577_TGAC_v2_gene24188 Tp57577_TGAC_v2_gene24250 Tp57577_TGAC_v2_gene24468 Tp57577_TGAC_v2_gene24611
Tp57577_TGAC_v2_gene24654 Tp57577_TGAC_v2_gene24737 Tp57577_TGAC_v2_gene24875 Tp57577_TGAC_v2_gene25018 Tp57577_TGAC_v2_gene2507 Tp57577_TGAC_v2_gene25116 Tp57577_TGAC_v2_gene25198 Tp57577_TGAC_v2_gene25258 Tp57577_TGAC_v2_gene25272 Tp57577_TGAC_v2_gene25314 Tp57577_TGAC_v2_gene25348 Tp57577_TGAC_v2_gene2554 Tp57577_TGAC_v2_gene25599 Tp57577_TGAC_v2_gene25617 Tp57577_TGAC_v2_gene25623 Tp57577_TGAC_v2_gene25631 Tp57577_TGAC_v2_gene25863 Tp57577_TGAC_v2_gene25923 Tp57577_TGAC_v2_gene25962 Tp57577_TGAC_v2_gene26746 Tp57577_TGAC_v2_gene26979 Tp57577_TGAC_v2_gene27140 Tp57577_TGAC_v2_gene27241 Tp57577_TGAC_v2_gene27244 Tp57577_TGAC_v2_gene27386
Tp57577_TGAC_v2_gene2761 Tp57577_TGAC_v2_gene27697 Tp57577_TGAC_v2_gene2773 Tp57577_TGAC_v2_gene27742 Tp57577_TGAC_v2_gene27879 Tp57577_TGAC_v2_gene27908 Tp57577_TGAC_v2_gene27927 Tp57577_TGAC_v2_gene27960 Tp57577_TGAC_v2_gene28139 Tp57577_TGAC_v2_gene28145 Tp57577_TGAC_v2_gene28220 Tp57577_TGAC_v2_gene28223 Tp57577_TGAC_v2_gene28551 Tp57577_TGAC_v2_gene2857 Tp57577_TGAC_v2_gene28582 Tp57577_TGAC_v2_gene28878 Tp57577_TGAC_v2_gene28909 Tp57577_TGAC_v2_gene29022 Tp57577_TGAC_v2_gene29165 Tp57577_TGAC_v2_gene29292 Tp57577_TGAC_v2_gene29447 Tp57577_TGAC_v2_gene29491 Tp57577_TGAC_v2_gene2955 Tp57577_TGAC_v2_gene29576 Tp57577_TGAC_v2_gene29639
Tp57577_TGAC_v2_gene29748 Tp57577_TGAC_v2_gene29796 Tp57577_TGAC_v2_gene29933 Tp57577_TGAC_v2_gene300 Tp57577_TGAC_v2_gene30067 Tp57577_TGAC_v2_gene30125 Tp57577_TGAC_v2_gene30204 Tp57577_TGAC_v2_gene30210 Tp57577_TGAC_v2_gene30255 Tp57577_TGAC_v2_gene30257 Tp57577_TGAC_v2_gene30384 Tp57577_TGAC_v2_gene30533 Tp57577_TGAC_v2_gene3061 Tp57577_TGAC_v2_gene30683 Tp57577_TGAC_v2_gene30686 Tp57577_TGAC_v2_gene30756 Tp57577_TGAC_v2_gene31004 Tp57577_TGAC_v2_gene31024 Tp57577_TGAC_v2_gene31064 Tp57577_TGAC_v2_gene3118 Tp57577_TGAC_v2_gene31202 Tp57577_TGAC_v2_gene31218 Tp57577_TGAC_v2_gene31220 Tp57577_TGAC_v2_gene31236 Tp57577_TGAC_v2_gene31564
Tp57577_TGAC_v2_gene31577 Tp57577_TGAC_v2_gene31601 Tp57577_TGAC_v2_gene3169 Tp57577_TGAC_v2_gene31941 Tp57577_TGAC_v2_gene32062 Tp57577_TGAC_v2_gene3210 Tp57577_TGAC_v2_gene32309 Tp57577_TGAC_v2_gene32352 Tp57577_TGAC_v2_gene32371 Tp57577_TGAC_v2_gene32394 Tp57577_TGAC_v2_gene32401 Tp57577_TGAC_v2_gene32436 Tp57577_TGAC_v2_gene3249 Tp57577_TGAC_v2_gene32564 Tp57577_TGAC_v2_gene32625 Tp57577_TGAC_v2_gene32654 Tp57577_TGAC_v2_gene32758 Tp57577_TGAC_v2_gene32795 Tp57577_TGAC_v2_gene3281 Tp57577_TGAC_v2_gene32908 Tp57577_TGAC_v2_gene33007 Tp57577_TGAC_v2_gene33013 Tp57577_TGAC_v2_gene33112 Tp57577_TGAC_v2_gene33129 Tp57577_TGAC_v2_gene33295
Tp57577_TGAC_v2_gene33325 Tp57577_TGAC_v2_gene33362 Tp57577_TGAC_v2_gene33458 Tp57577_TGAC_v2_gene33472 Tp57577_TGAC_v2_gene3350 Tp57577_TGAC_v2_gene33553 Tp57577_TGAC_v2_gene33589 Tp57577_TGAC_v2_gene33597 Tp57577_TGAC_v2_gene336 Tp57577_TGAC_v2_gene33603 Tp57577_TGAC_v2_gene33642 Tp57577_TGAC_v2_gene33782 Tp57577_TGAC_v2_gene338 Tp57577_TGAC_v2_gene33878 Tp57577_TGAC_v2_gene339 Tp57577_TGAC_v2_gene33965 Tp57577_TGAC_v2_gene34008 Tp57577_TGAC_v2_gene34029 Tp57577_TGAC_v2_gene34124 Tp57577_TGAC_v2_gene34138 Tp57577_TGAC_v2_gene34173 Tp57577_TGAC_v2_gene34195 Tp57577_TGAC_v2_gene34220 Tp57577_TGAC_v2_gene34434 Tp57577_TGAC_v2_gene34443
Tp57577_TGAC_v2_gene3445 Tp57577_TGAC_v2_gene34635 Tp57577_TGAC_v2_gene3473 Tp57577_TGAC_v2_gene34762 Tp57577_TGAC_v2_gene34780 Tp57577_TGAC_v2_gene34808 Tp57577_TGAC_v2_gene34823 Tp57577_TGAC_v2_gene35020 Tp57577_TGAC_v2_gene35090 Tp57577_TGAC_v2_gene35109 Tp57577_TGAC_v2_gene35122 Tp57577_TGAC_v2_gene35131 Tp57577_TGAC_v2_gene35168 Tp57577_TGAC_v2_gene35173 Tp57577_TGAC_v2_gene35333 Tp57577_TGAC_v2_gene35337 Tp57577_TGAC_v2_gene3546 Tp57577_TGAC_v2_gene35560 Tp57577_TGAC_v2_gene35683 Tp57577_TGAC_v2_gene35731 Tp57577_TGAC_v2_gene358 Tp57577_TGAC_v2_gene35845 Tp57577_TGAC_v2_gene3588 Tp57577_TGAC_v2_gene35925 Tp57577_TGAC_v2_gene35995
Tp57577_TGAC_v2_gene36051 Tp57577_TGAC_v2_gene36089 Tp57577_TGAC_v2_gene3609 Tp57577_TGAC_v2_gene3612 Tp57577_TGAC_v2_gene36126 Tp57577_TGAC_v2_gene362 Tp57577_TGAC_v2_gene36361 Tp57577_TGAC_v2_gene36375 Tp57577_TGAC_v2_gene36434 Tp57577_TGAC_v2_gene36500 Tp57577_TGAC_v2_gene36536 Tp57577_TGAC_v2_gene36620 Tp57577_TGAC_v2_gene36637 Tp57577_TGAC_v2_gene36811 Tp57577_TGAC_v2_gene36847 Tp57577_TGAC_v2_gene36868 Tp57577_TGAC_v2_gene36872 Tp57577_TGAC_v2_gene36995 Tp57577_TGAC_v2_gene3707 Tp57577_TGAC_v2_gene37214 Tp57577_TGAC_v2_gene37240 Tp57577_TGAC_v2_gene37259 Tp57577_TGAC_v2_gene37447 Tp57577_TGAC_v2_gene37466 Tp57577_TGAC_v2_gene37537
Tp57577_TGAC_v2_gene37613 Tp57577_TGAC_v2_gene37717 Tp57577_TGAC_v2_gene37767 Tp57577_TGAC_v2_gene38023 Tp57577_TGAC_v2_gene38109 Tp57577_TGAC_v2_gene38160 Tp57577_TGAC_v2_gene38304 Tp57577_TGAC_v2_gene38493 Tp57577_TGAC_v2_gene38519 Tp57577_TGAC_v2_gene38572 Tp57577_TGAC_v2_gene38696 Tp57577_TGAC_v2_gene38881 Tp57577_TGAC_v2_gene389 Tp57577_TGAC_v2_gene38923 Tp57577_TGAC_v2_gene39047 Tp57577_TGAC_v2_gene39071 Tp57577_TGAC_v2_gene39076 Tp57577_TGAC_v2_gene39135 Tp57577_TGAC_v2_gene39354 Tp57577_TGAC_v2_gene39486 Tp57577_TGAC_v2_gene39650 Tp57577_TGAC_v2_gene39663 Tp57577_TGAC_v2_gene40044 Tp57577_TGAC_v2_gene40184 Tp57577_TGAC_v2_gene40376
Tp57577_TGAC_v2_gene4038 Tp57577_TGAC_v2_gene40572 Tp57577_TGAC_v2_gene40639 Tp57577_TGAC_v2_gene4179 Tp57577_TGAC_v2_gene4194 Tp57577_TGAC_v2_gene4427 Tp57577_TGAC_v2_gene4442 Tp57577_TGAC_v2_gene4448 Tp57577_TGAC_v2_gene4523 Tp57577_TGAC_v2_gene4615 Tp57577_TGAC_v2_gene4926 Tp57577_TGAC_v2_gene5011 Tp57577_TGAC_v2_gene5151 Tp57577_TGAC_v2_gene5223 Tp57577_TGAC_v2_gene53 Tp57577_TGAC_v2_gene5366 Tp57577_TGAC_v2_gene542 Tp57577_TGAC_v2_gene5490 Tp57577_TGAC_v2_gene5571 Tp57577_TGAC_v2_gene5604 Tp57577_TGAC_v2_gene5626 Tp57577_TGAC_v2_gene5655 Tp57577_TGAC_v2_gene5899 Tp57577_TGAC_v2_gene59 Tp57577_TGAC_v2_gene5900
Tp57577_TGAC_v2_gene5941 Tp57577_TGAC_v2_gene603 Tp57577_TGAC_v2_gene6061 Tp57577_TGAC_v2_gene6110 Tp57577_TGAC_v2_gene6271 Tp57577_TGAC_v2_gene6273 Tp57577_TGAC_v2_gene6534 Tp57577_TGAC_v2_gene6641 Tp57577_TGAC_v2_gene6660 Tp57577_TGAC_v2_gene7127 Tp57577_TGAC_v2_gene7289 Tp57577_TGAC_v2_gene7547 Tp57577_TGAC_v2_gene7549 Tp57577_TGAC_v2_gene7593 Tp57577_TGAC_v2_gene7715 Tp57577_TGAC_v2_gene7746 Tp57577_TGAC_v2_gene7857 Tp57577_TGAC_v2_gene7890 Tp57577_TGAC_v2_gene7898 Tp57577_TGAC_v2_gene8089 Tp57577_TGAC_v2_gene8271 Tp57577_TGAC_v2_gene8515 Tp57577_TGAC_v2_gene8598 Tp57577_TGAC_v2_gene8659 Tp57577_TGAC_v2_gene8757
Tp57577_TGAC_v2_gene8766 Tp57577_TGAC_v2_gene8894 Tp57577_TGAC_v2_gene8895 Tp57577_TGAC_v2_gene8980 Tp57577_TGAC_v2_gene8983 Tp57577_TGAC_v2_gene9059 Tp57577_TGAC_v2_gene9067 Tp57577_TGAC_v2_gene910 Tp57577_TGAC_v2_gene9143 Tp57577_TGAC_v2_gene9210 Tp57577_TGAC_v2_gene927 Tp57577_TGAC_v2_gene9331 Tp57577_TGAC_v2_gene934 Tp57577_TGAC_v2_gene935 Tp57577_TGAC_v2_gene948 Tp57577_TGAC_v2_gene9521 Tp57577_TGAC_v2_gene9637 Tp57577_TGAC_v2_gene9707 Tp57577_TGAC_v2_gene9733 Tp57577_TGAC_v2_gene974 Tp57577_TGAC_v2_gene9919
